Organism: Dyella monticola. Proteins placed by automatic annotation (unreviewed entries).

Sub-pathway: IMP from 5-formamido-1-(5-phospho-D-ribosyl)imidazole-4-carboxamide
Step 1 of 1: IMP cyclohydrolase (EC 3.5.4.10); phosphoribosylaminoimidazolecarboxamide formyltransferase (EC 2.1.2.3). Genes: purH (DWU98_14760, A0A370WVQ5)
  IMP + H2O = 5-formamido-1-(5-phospho-D-ribosyl)imidazole-4-carboxamide [RHEA:18445]
  (6R)-10-formyltetrahydrofolate + 5-amino-1-(5-phospho-beta-D-ribosyl)imidazole-4-carboxamide = 5-formamido-1-(5-phospho-D-ribosyl)imidazole-4-carboxamide + (6S)-5,6,7,8-tetrahydrofolate [RHEA:22192]

Sub-pathway: N(1)-(5-phospho-D-ribosyl)glycinamide from 5-phospho-alpha-D-ribose 1-diphosphate
Step 1 of 2: amidophosphoribosyltransferase (EC 2.4.2.14). Genes: purF (DWU98_06050, A0A370X682)
  5-phospho-beta-D-ribosylamine + L-glutamate + diphosphate = 5-phospho-alpha-D-ribose 1-diphosphate + L-glutamine + H2O [RHEA:14905]
Step 2 of 2: phosphoribosylamine--glycine ligase (EC 6.3.4.13). Genes: purD (DWU98_09120, A0A370X1G1)
  5-phospho-beta-D-ribosylamine + glycine + ATP = N(1)-(5-phospho-beta-D-ribosyl)glycinamide + ADP + phosphate + H(+) [RHEA:17453]

Sub-pathway: N(2)-formyl-N(1)-(5-phospho-D-ribosyl)glycinamide from N(1)-(5-phospho-D-ribosyl)glycinamide (10-formyl THF route)
Step 1 of 1: phosphoribosylglycinamide formyltransferase 1 (EC 2.1.2.2). Genes: purN (DWU98_08005, A0A370X403)
  N(1)-(5-phospho-beta-D-ribosyl)glycinamide + (6R)-10-formyltetrahydrofolate = N(2)-formyl-N(1)-(5-phospho-beta-D-ribosyl)glycinamide + (6S)-5,6,7,8-tetrahydrofolate + H(+) [RHEA:15053]

Sub-pathway: N(2)-formyl-N(1)-(5-phospho-D-ribosyl)glycinamide from N(1)-(5-phospho-D-ribosyl)glycinamide (formate route)
Step 1 of 1: phosphoribosylglycinamide formyltransferase 2 (EC 6.3.1.21). Genes: purT (DWU98_11685, A0A370WYG0)
  N(1)-(5-phospho-beta-D-ribosyl)glycinamide + formate + ATP = N(2)-formyl-N(1)-(5-phospho-beta-D-ribosyl)glycinamide + ADP + phosphate + H(+) [RHEA:24829]

Sub-pathway: 5-amino-1-(5-phospho-D-ribosyl)imidazole from N(2)-formyl-N(1)-(5-phospho-D-ribosyl)glycinamide
Step 1 of 2: phosphoribosylformylglycinamidine synthase (EC 6.3.5.3). Genes: purL (DWU98_07595, A0A370X3S1)
  N(2)-formyl-N(1)-(5-phospho-beta-D-ribosyl)glycinamide + L-glutamine + ATP + H2O = 2-formamido-N(1)-(5-O-phospho-beta-D-ribosyl)acetamidine + L-glutamate + ADP + phosphate + H(+) [RHEA:17129]
Step 2 of 2: phosphoribosylformylglycinamidine cyclo-ligase (EC 6.3.3.1). Genes: purM (DWU98_08010, A0A370X3R6)
  2-formamido-N(1)-(5-O-phospho-beta-D-ribosyl)acetamidine + ATP = 5-amino-1-(5-phospho-beta-D-ribosyl)imidazole + ADP + phosphate + H(+) [RHEA:23032]

Sub-pathway: 5-amino-1-(5-phospho-D-ribosyl)imidazole-4-carboxylate from 5-amino-1-(5-phospho-D-ribosyl)imidazole (N5-CAIR route)
Step 1 of 2: 5-(carboxyamino)imidazole ribonucleotide synthase (EC 6.3.4.18). Genes: purK (DWU98_00890, A0A370X8D1)
  5-amino-1-(5-phospho-beta-D-ribosyl)imidazole + hydrogencarbonate + ATP = 5-carboxyamino-1-(5-phospho-D-ribosyl)imidazole + ADP + phosphate + 2 H(+) [RHEA:19317]
Step 2 of 2: 5-(carboxyamino)imidazole ribonucleotide mutase (EC 5.4.99.18). Genes: purE (DWU98_00885, A0A370X8G6)
  5-carboxyamino-1-(5-phospho-D-ribosyl)imidazole + H(+) = 5-amino-1-(5-phospho-D-ribosyl)imidazole-4-carboxylate [RHEA:13193]

Sub-pathway: 5-amino-1-(5-phospho-D-ribosyl)imidazole-4-carboxamide from 5-amino-1-(5-phospho-D-ribosyl)imidazole-4-carboxylate
Step 1 of 2: phosphoribosylaminoimidazolesuccinocarboxamide synthase (EC 6.3.2.6). Genes: purC (DWU98_07020, A0A370X395)
  5-amino-1-(5-phospho-D-ribosyl)imidazole-4-carboxylate + L-aspartate + ATP = (2S)-2-[5-amino-1-(5-phospho-beta-D-ribosyl)imidazole-4-carboxamido]succinate + ADP + phosphate + 2 H(+) [RHEA:22628]
Step 2 of 2: adenylosuccinate lyase (EC 4.3.2.2). Genes: DWU98_13705 (A0A370WWK8)
  N(6)-(1,2-dicarboxyethyl)-AMP = fumarate + AMP [RHEA:16853]
  (2S)-2-[5-amino-1-(5-phospho-beta-D-ribosyl)imidazole-4-carboxamido]succinate = 5-amino-1-(5-phospho-beta-D-ribosyl)imidazole-4-carboxamide + fumarate [RHEA:23920]

Pathway: IMP biosynthesis via de novo pathway (purine metabolism) in Dyella monticola.
